# Colorectal cancer - Orcinus orca (killer whale)
KEGG pathway oor05210
Organism: Orcinus orca (killer whale) (Eukaryotes > Animals > Mammals > Artiodactyla)
Derived from the reference map by orthology, which does not show that the pathway is active here.
Class: Human Diseases > Cancer: specific types

[Interactions and regulation (reference wiring, genes placed by orthology)]
  GSK3B has lost its interaction with CTNNB1.
  CTNNB1 activates TCF7 group (TCF7, TCF7L1, TCF7L2, LEF1).
  TCF7 group induces expression of BIRC5/101290008 [BIRC5], MYC and CCND1.
  KRAS activates PIK3CA group (PIK3CA, PIK3CD, PIK3CB, PIK3R3, PIK3R2, PIK3R1), BRAF/RAF1/ARAF and RALGDS.
  PIK3CA group activates AKT2/AKT1/AKT3.
  AKT2/AKT1/AKT3 phosphorylates GSK3B, BAD and CASP9.
  BRAF/RAF1/ARAF phosphorylates MAP2K1/MAP2K2.
  MAP2K1/MAP2K2 phosphorylates MAPK1/MAPK3.
  MAPK1/MAPK3 phosphorylates JUN, FOS and MYC.
  MYC induces expression of CCND1.
  FOS induces expression of CCND1.
  JUN induces expression of CCND1.
  RALGDS activates RALA/RALB.
  RALA/RALB activates RAC1 group (RAC1, RAC2, RAC3, RHOA).
  RAC1 group activates MAPK10/MAPK8/MAPK9.
  The complex of TGFBR1 + TGFBR2 has lost its interaction with SMAD2/SMAD3.
  SMAD2/SMAD3 binds SMAD4.
  CASP3 activates 101282051 [DCC].
  101282051 [DCC] has lost its interaction with the complex of CASP9 + APPL1.
  The complex of CASP9 + APPL1 has lost its interaction with CASP3.
  BAX inhibits BCL2.
  EGF activates EGFR.
  EGFR activates GRB2.
  EGFR indirectly activates PIK3CA group.
  GRB2 activates SOS2/SOS1/105748221 [SOS].
  SOS2/SOS1/105748221 [SOS] activates HRAS group (HRAS, KRAS, NRAS, 101271947 [HRAS]).
  HRAS group activates BRAF/RAF1/ARAF.
  BRAF/RAF1/ARAF activates MAP2K1/MAP2K2 by phosphorylation.
  MAP2K1/MAP2K2 activates MAPK1/MAPK3 by phosphorylation.
  PIK3CA group activates Phosphatidylinositol-3,4,5-trisphosphate.
  Phosphatidylinositol-3,4,5-trisphosphate activates AKT2/AKT1/AKT3.
  AKT2/AKT1/AKT3 activates MTOR.
  MTOR activates RPS6KB1/RPS6KB2.
  PMAIP1 inhibits BCL2.
  BCL2L11 inhibits BCL2.
  BAD inhibits BCL2.
  BBC3 inhibits BCL2.
  TP53 has lost its interaction with CDKN1A, GADD45G/GADD45A/GADD45B, BAX, BAK1, DDB2 and POLK.
  TGFA activates EGFR.
  EREG activates EGFR.
  AREG activates EGFR.

[Genes]
  PIK3CA (101278075): phosphatidylinositol 4,5-bisphosphate 3-kinase catalytic subunit alpha isoform [K00922; EC 2.7.1.153]
  PIK3CD (101278974): phosphatidylinositol 4,5-bisphosphate 3-kinase catalytic subunit delta isoform isoform X2 [K00922; EC 2.7.1.153]
  PIK3CB (101283011): phosphatidylinositol 4,5-bisphosphate 3-kinase catalytic subunit beta isoform isoform X1 [K00922; EC 2.7.1.153]
  APC (101275920): adenomatous polyposis coli protein isoform X1 [K02085]
  APC2 (101276919): adenomatous polyposis coli protein 2 isoform X4 [K02085]
  CTNNB1 (101289583): catenin beta-1 [K02105]
  AXIN1 (101272348): axin 1 [K02157]
  BAD (101274967): bcl2-associated agonist of cell death [K02158]
  BAX (101285349): apoptosis regulator BAX isoform X1 [K02159]
  BCL2 (101276750): apoptosis regulator Bcl-2 [K02161]
  CASP3 (101289847): caspase-3 isoform X2 [K02187; EC 3.4.22.56]
  TCF7 (101289599): transcription factor 7 isoform X3 [K02620]
  PIK3R3 (101277568): phosphatidylinositol 3-kinase regulatory subunit gamma isoform X1 [K02649]
  PIK3R2 (101281352): phosphatidylinositol 3-kinase regulatory subunit beta isoform X2 [K02649]
  PIK3R1 (101285437): phosphatidylinositol 3-kinase regulatory subunit alpha isoform X1 [K02649]
  101271947: GTPase HRas-like isoform X4 [K02833]
  HRAS (101286301): GTPase HRas isoform X2 [K02833]
  GSK3B (101283259): glycogen synthase kinase-3 beta isoform X1 [K03083; EC 2.7.11.26]
  SOS2 (101284580): son of sevenless homolog 2 isoform X2 [K03099]
  SOS1 (101286587): son of sevenless homolog 1 isoform X1 [K03099]
  105748221: son of sevenless [K03099]
  POLK (101276684): DNA polymerase kappa [K03511; EC 2.7.7.7]
  EGF (101283152): pro-epidermal growth factor [K04357]
  EGFR (101275398): epidermal growth factor receptor isoform X2 [K04361; EC 2.7.10.1]
  GRB2 (101271441): growth factor receptor-bound protein 2 [K04364]
  BRAF (101277195): serine/threonine-protein kinase B-raf isoform X4 [K04365; EC 2.7.11.1]
  RAF1 (101272984): RAF proto-oncogene serine/threonine-protein kinase isoform X1 [K04366; EC 2.7.11.1]
  MAP2K1 (101286388): dual specificity mitogen-activated protein kinase kinase 1 [K04368; EC 2.7.12.2]
  MAP2K2 (101287162): dual specificity mitogen-activated protein kinase kinase 2 isoform X1 [K04369; EC 2.7.12.2]
  MAPK1 (101273287): mitogen-activated protein kinase 1 isoform X1 [K04371; EC 2.7.11.24]
  MAPK3 (101289394): mitogen-activated protein kinase 3 [K04371; EC 2.7.11.24]
  MYC (101274490): myc proto-oncogene protein [K04377]
  FOS (101286650): protein c-Fos [K04379]
  AXIN2 (101277024): axin-2 isoform X1 [K04385]
  TGFBR2 (101289351): TGF-beta receptor type-2 isoform X1 [K04388; EC 2.7.11.30]
  RAC1 (101274018): ras-related C3 botulinum toxin substrate 1 isoform X3 [K04392]
  CASP9 (101271677): caspase-9 isoform X1 [K04399; EC 3.4.22.62]
  GADD45G (101281489): growth arrest and DNA damage-inducible protein GADD45 gamma [K04402]
  GADD45A (101281934): growth arrest and DNA damage-inducible protein GADD45 alpha [K04402]
  GADD45B (101285919): growth arrest and DNA damage-inducible protein GADD45 beta isoform X1 [K04402]
  MAPK10 (101277656): mitogen-activated protein kinase 10 isoform X4 [K04440; EC 2.7.11.24]
  MAPK8 (101281228): mitogen-activated protein kinase 8 isoform X2 [K04440; EC 2.7.11.24]
  MAPK9 (101287701): mitogen-activated protein kinase 9 isoform X5 [K04440; EC 2.7.11.24]
  JUN (101288913): transcription factor Jun [K04448]
  TP53 (101285670): cellular tumor antigen p53 isoform X2 [K04451]
  AKT2 (101272095): RAC-beta serine/threonine-protein kinase isoform X1 [K04456; EC 2.7.11.1]
  AKT1 (101273316): RAC-alpha serine/threonine-protein kinase isoform X2 [K04456; EC 2.7.11.1]
  AKT3 (101288103): RAC-gamma serine/threonine-protein kinase isoform X2 [K04456; EC 2.7.11.1]
  TCF7L1 (101287223): transcription factor 7-like 1 [K04490]
  TCF7L2 (101288107): transcription factor 7-like 2 isoform X13 [K04491]
  LEF1 (101287631): lymphoid enhancer-binding factor 1 isoform X2 [K04492]
  SMAD2 (101278299): mothers against decapentaplegic homolog 2 isoform X1 [K04500]
  SMAD4 (101285250): mothers against decapentaplegic homolog 4 [K04501]
  CCND1 (101273294): G1/S-specific cyclin-D1 isoform X2 [K04503]
  RHOA (101273830): transforming protein RhoA [K04513]
  TGFBR1 (101287555): TGF-beta receptor type-1 isoform X2 [K04674; EC 2.7.11.30]
  RPS6KB1 (101283084): ribosomal protein S6 kinase beta-1 isoform X1 [K04688; EC 2.7.11.1]
  RPS6KB2 (101286642): ribosomal protein S6 kinase beta-2 isoform X2 [K04688; EC 2.7.11.1]
  CDKN1A (101288384): cyclin-dependent kinase inhibitor 1 [K06625]
  101282051: deleted in colorectal carcinoma [K06765]
  MTOR (101284249): serine/threonine-protein kinase mTOR isoform X1 [K07203; EC 2.7.11.1]
  KRAS (101281897): GTPase KRas isoform X2 [K07827]
  NRAS (101276138): GTPase NRas [K07828]
  RALA (101274228): ras-related protein Ral-A isoform X1 [K07834]
  RALB (101279735): ras-related protein Ral-B isoform X2 [K07835]
  RAC2 (101269741): ras-related C3 botulinum toxin substrate 2 isoform X1 [K07860]
  RAC3 (101278177): ras-related C3 botulinum toxin substrate 3 isoform X1 [K07861]
  BIRC5 (101284595): baculoviral IAP repeat-containing protein 5 [K08731]
  101290008: LOW QUALITY PROTEIN: baculoviral IAP repeat-containing protein 5-like [K08731]
  RALGDS (101280055): ral guanine nucleotide dissociation stimulator [K08732]
  APPL1 (101282807): DCC-interacting protein 13-alpha isoform X2 [K08733]
  MLH1 (101281519): DNA mismatch repair protein MLH1 [K08734]
  MSH2 (101272233): DNA mismatch repair protein MSH2 [K08735]
  MSH3 (101286492): DNA mismatch repair protein MSH3 [K08736]
  MSH6 (101271574): DNA mismatch repair protein MSH6 [K08737]
  101272869: cytochrome c [K08738]
  101275631: cytochrome c [K08738]
  101283052: cytochrome c [K08738]
  105747703: cytochrome c [K08738]
  105747906: cytochrome c [K08738]
  117203203: cytochrome c [K08738]
  TGFA (101281424): protransforming growth factor alpha isoform X1 [K08774]
  ARAF (101271966): serine/threonine-protein kinase A-Raf isoform X1 [K08845; EC 2.7.11.1]
  AREG (101271630): amphiregulin [K09782]
  EREG (101272040): proepiregulin [K09784]
  PMAIP1 (101269536): phorbol-12-myristate-13-acetate-induced protein 1 [K10131]
  BBC3 (101275681): bcl-2-binding component 3 isoform X4 [K10132]
  DDB2 (101270094): DNA damage-binding protein 2 [K10140]
  TGFB1 (101286197): transforming growth factor beta-1 proprotein isoform X2 [K13375]
  TGFB2 (101276254): transforming growth factor beta-2 proprotein isoform X1 [K13376]
  TGFB3 (101289027): transforming growth factor beta-3 proprotein [K13377]
  BAK1 (101281395): bcl-2 homologous antagonist/killer isoform X2 [K14021]
  BCL2L11 (101273293): bcl-2-like protein 11 isoform X1 [K16341]
  SMAD3 (101288074): mothers against decapentaplegic homolog 3 isoform X1 [K23605]
